# Styrene degradation - Streptomyces xanthii
KEGG pathway sxn00643
Organism: Streptomyces xanthii (Prokaryotes > Bacteria > Actinomycetota > Streptomyces)
The steps and any description are KEGG's general ones. This genome's genes are matched to them by orthology.
Class: Metabolism > Xenobiotics biodegradation and metabolism

Reactions:
Homogentisate => 4-Maleylacetoacetate. Homogentisate + Oxygen <=> 4-Maleylacetoacetate (R02519, EC 1.13.11.5). Catalysed by homogentisate 1,2-dioxygenase: hmgA (IAG42_28355).
4-Fumarylacetoacetate => Fumarate + Acetoacetate. Acetoacetate + Fumarate <=> 4-Fumarylacetoacetate + H2O (R01364, EC 3.7.1.2). Catalysed by fumarylacetoacetase: fahA (IAG42_14685).
Acrylonitrile => Acrylamide. Acrylamide <=> Acrylonitrile + H2O (R05379, EC 4.2.1.84). Catalysed by nitrile hydratase subunit alpha: nthA (IAG42_21765).
Acrylamide => Acrylic acid. Acrylic acid + Ammonia <=> Acrylamide + H2O (R05551, EC 3.5.1.4). Catalysed by amidase: IAG42_02960, IAG42_04075, IAG42_05750, IAG42_34280, IAG42_35755.
Phenylacetonitrile => 2-Phenylacetamide. Phenylacetonitrile + H2O <=> 2-Phenylacetamide (R07854, EC 4.2.1.84). Catalysed by nitrile hydratase subunit alpha: nthA.
2-Phenylacetamide => Phenylacetic acid. 2-Phenylacetamide + H2O <=> Phenylacetic acid + Ammonia (R02540, EC 3.5.1.4). Catalysed by amidase: IAG42_02960, IAG42_04075, IAG42_05750, IAG42_34280, IAG42_35755.

Compounds on the reference map, across all species:
Fumarate; Acetoacetate; (S)-Lactate; Acrylic acid; Homogentisate; 2-Hydroxy-2,4-pentadienoate; Phenylacetaldehyde; Lactoyl-CoA; Propenoyl-CoA; 4-Maleylacetoacetate; 4-Fumarylacetoacetate; Acrylamide; Acrylonitrile; 2-Phenylacetamide; 3-Hydroxyphenylacetate; 2-Hydroxyphenylacetate; Styrene; Styrene-cis-2,3-dihydrodiol; 3-Vinylcatechol; Phenylacetic acid; 2-Hydroxy-6-oxoocta-2,4,7-trienoate; Phenylacetonitrile; (Z)-Phenylacetaldehyde oxime; (S)-2-Phenyloxirane

Related pathways:
Citrate cycle (TCA cycle); Phenylalanine metabolism; Benzoate degradation; Pyruvate metabolism; Propanoate metabolism
